Organism: Dianthus caryophyllus
Source: PlantRegMap
Method: promoter scan with the factor's binding motif, no further support

Genes with the motif in their promoter (1686):
Dca12762, Dca37425, Dca59876, Dca19152, Dca54137, Dca34163, Dca5588, Dca25245, Dca43860, Dca22401, Dca36299, Dca8682, Dca27423, Dca37863, Dca13353, Dca43890, Dca29903, Dca57671, Dca51515, Dca2390, Dca14749, Dca8594, Dca6708, Dca33934, Dca25866,
Dca56275, Dca6196, Dca45283, Dca29607, Dca37927, Dca52597, Dca15490, Dca58730, Dca12821, Dca9063, Dca36136, Dca7324, Dca38980, Dca20032, Dca14607, Dca9931, Dca33719, Dca15068, Dca53406, Dca14535, Dca15274, Dca46896, Dca38205, Dca19611, Dca11685,
Dca38843, Dca12454, Dca27982, Dca24695, Dca39889, Dca46396, Dca24804, Dca39134, Dca30921, Dca48896, Dca23305, Dca58547, Dca30496, Dca24936, Dca27271, Dca25429, Dca7470, Dca16007, Dca7045, Dca28165, Dca57679, Dca61516, Dca5248, Dca53886, Dca41133,
Dca1900, Dca40234, Dca48617, Dca41091, Dca30316, Dca4748, Dca13869, Dca56274, Dca36885, Dca38812, Dca53252, Dca11233, Dca3814, Dca20317, Dca43427, Dca32707, Dca41997, Dca24201, Dca18124, Dca6199, Dca2246, Dca22327, Dca29407, Dca44600, Dca6765,
Dca59469, Dca7459, Dca10480, Dca51370, Dca55963, Dca34059, Dca1583, Dca47769, Dca683, Dca38587, Dca12076, Dca25704, Dca42273, Dca15276, Dca34780, Dca19133, Dca7999, Dca17061, Dca7546, Dca42398, Dca11043, Dca62527, Dca48296, Dca7579, Dca14993,
Dca43881, Dca1442, Dca11240, Dca20553, Dca61905, Dca55997, Dca40659, Dca40398, Dca26246, Dca23740, Dca26297, Dca61765, Dca48570, Dca16132, Dca45826, Dca60992, Dca51005, Dca2879, Dca22200, Dca42269, Dca37969, Dca47557, Dca8704, Dca41727, Dca24323,
Dca42778, Dca26314, Dca53790, Dca52116, Dca282, Dca48323, Dca48932, Dca12405, Dca6703, Dca61362, Dca44343, Dca35150, Dca41002, Dca1434, Dca26931, Dca3150, Dca18362, Dca13087, Dca44545, Dca55918, Dca61701, Dca58637, Dca58337, Dca53895, Dca54502,
Dca42556, Dca48541, Dca61731, Dca13018, Dca44034, Dca61390, Dca36799, Dca9319, Dca17122, Dca19751, Dca41275, Dca7852, Dca30962, Dca21691, Dca15951, Dca12118, Dca34201, Dca62519, Dca31845, Dca47998, Dca3722, Dca14217, Dca23950, Dca49217, Dca55295,
Dca40951, Dca42407, Dca32576, Dca20524, Dca43670, Dca49447, Dca25512, Dca550, Dca36909, Dca19389, Dca48455, Dca12315, Dca59887, Dca32274, Dca43196, Dca28743, Dca30994, Dca27611, Dca20193, Dca50719, Dca6805, Dca4826, Dca60727, Dca55549, Dca20342,
Dca59733, Dca30488, Dca7700, Dca18559, Dca26207, Dca4067, Dca29222, Dca2540, Dca55001, Dca491, Dca35273, Dca33507, Dca17453, Dca207, Dca18484, Dca4454, Dca41712, Dca2600, Dca10470, Dca8505, Dca35907, Dca19144, Dca36916, Dca10166, Dca29945,
Dca38655, Dca31749, Dca58782, Dca55554, Dca62095, Dca4706, Dca15527, Dca13613, Dca45913, Dca17317, Dca45316, Dca61853, Dca55351, Dca45875, Dca23917, Dca36261, Dca23320, Dca41749, Dca1913, Dca18530, Dca32566, Dca10560, Dca28764, Dca32489, Dca49242,
Dca47601, Dca47771, Dca49031, Dca39536, Dca52559, Dca32281, Dca14540, Dca24172, Dca25942, Dca27555, Dca52137, Dca22069, Dca50901, Dca49096, Dca2973, Dca23725, Dca54675, Dca36735, Dca46714, Dca55533, Dca45320, Dca15448, Dca44048, Dca60974, Dca5732,
Dca25449, Dca24721, Dca10505, Dca20228, Dca25002, Dca14416, Dca28079, Dca5361, Dca8008, Dca34902, Dca17275, Dca8788, Dca59474, Dca54621, Dca47184, Dca61289, Dca14354, Dca7427, Dca39707, Dca5019, Dca50478, Dca23849, Dca13868, Dca6307, Dca57879,
Dca54393, Dca47945, Dca7788, Dca22794, Dca1726, Dca2589, Dca34060, Dca1613, Dca47851, Dca53833, Dca13567, Dca18241, Dca21395, Dca50285, Dca5597, Dca22764, Dca61690, Dca19141, Dca25298, Dca12321, Dca50883, Dca58878, Dca33864, Dca51047, Dca13521,
Dca53601, Dca8575, Dca8776, Dca39375, Dca41824, Dca5237, Dca33877, Dca11901, Dca58865, Dca41458, Dca51954, Dca23831, Dca42417, Dca19171, Dca5244, Dca58030, Dca12967, Dca36231, Dca16963, Dca48577, Dca44863, Dca22352, Dca39045, Dca17363, Dca43464,
Dca41379, Dca55153, Dca42208, Dca12254, Dca59417, Dca29932, Dca9158, Dca58864, Dca2824, Dca49845, Dca17612, Dca48367, Dca39000, Dca51882, Dca53817, Dca18864, Dca59874, Dca23496, Dca30089, Dca61817, Dca15287, Dca9268, Dca23505, Dca29131, Dca44705,
Dca30641, Dca17054, Dca5233, Dca23822, Dca31544, Dca42580, Dca22818, Dca18959, Dca5575, Dca40094, Dca61293, Dca4869, Dca61713, Dca43188, Dca45769, Dca52741, Dca47985, Dca29687, Dca902, Dca61373, Dca39311, Dca11439, Dca14314, Dca10710, Dca12696,
Dca12522, Dca23633, Dca11111, Dca13797, Dca1276, Dca57289, Dca28746, Dca60292, Dca55104, Dca48327, Dca28848, Dca47087, Dca47078, Dca49577, Dca40765, Dca48399, Dca26033, Dca30886, Dca8942, Dca59341, Dca62491, Dca36509, Dca9882, Dca53949, Dca55515,
Dca54150, Dca29295, Dca44428, Dca42025, Dca14632, Dca32037, Dca24475, Dca61592, Dca26213, Dca18659, Dca8087, Dca31166, Dca4574, Dca25258, Dca44536, Dca16627, Dca25031, Dca25213, Dca2375, Dca33317, Dca37009, Dca29430, Dca42781, Dca55652, Dca20374,
Dca21992, Dca2161, Dca52850, Dca34006, Dca38727, Dca6078, Dca60451, Dca29606, Dca6386, Dca6985, Dca24443, Dca29851, Dca18943, Dca32172, Dca32510, Dca25176, Dca22052, Dca31343, Dca42399, Dca48000, Dca41025, Dca62269, Dca36653, Dca15487, Dca57353,
Dca13630, Dca29095, Dca38840, Dca31703, Dca61923, Dca52143, Dca38068, Dca51542, Dca891, Dca32793, Dca17217, Dca17276, Dca57856, Dca37296, Dca42703, Dca61017, Dca25905, Dca61875, Dca30648, Dca6719, Dca16270, Dca31464, Dca1611, Dca50076, Dca26510,
Dca55070, Dca57920, Dca49884, Dca40729, Dca37783, Dca13382, Dca19531, Dca50520, Dca58086, Dca30081, Dca53476, Dca33207, Dca12320, Dca21085, Dca14893, Dca15449, Dca37298, Dca37093, Dca30208, Dca19775, Dca10629, Dca33339, Dca22835, Dca21563, Dca18403,
Dca44432, Dca55263, Dca33658, Dca30485, Dca24664, Dca19009, Dca51688, Dca41713, Dca31792, Dca60985, Dca50191, Dca5319, Dca18060, Dca28452, Dca47628, Dca17954, Dca11732, Dca24234, Dca45927, Dca42085, Dca48540, Dca44707, Dca24932, Dca8884, Dca1881,
Dca18577, Dca23370, Dca54457, Dca14689, Dca33527, Dca36674, Dca6459, Dca23302, Dca22339, Dca57610, Dca35404, Dca27865, Dca17177, Dca48500, Dca9298, Dca6926, Dca16473, Dca45247, Dca24240, Dca33543, Dca58856, Dca5359, Dca56978, Dca23156, Dca42089,
Dca38282, Dca50746, Dca15806, Dca46455, Dca11602, Dca10608, Dca33870, Dca46479, Dca43311, Dca50090, Dca36966, Dca2590, Dca43155, Dca51000, Dca47347, Dca45229, Dca4228, Dca23873, Dca18476, Dca16628, Dca34654, Dca26561, Dca49100, Dca35468, Dca40704,
Dca57072, Dca35118, Dca31932, Dca29319, Dca50465, Dca55780, Dca34525, Dca49291, Dca29375, Dca60910, Dca50734, Dca61645, Dca27760, Dca28584, Dca40228, Dca14711, Dca13394, Dca883, Dca45180, Dca24991, Dca5750, Dca31098, Dca52337, Dca52418, Dca5632,
Dca13117, Dca26753, Dca30784, Dca12257, Dca51394, Dca54444, Dca53452, Dca45603, Dca33179, Dca10998, Dca40984, Dca12312, Dca27978, Dca19862, Dca60574, Dca6367, Dca59320, Dca12215, Dca53263, Dca61367, Dca3633, Dca2908, Dca1958, Dca411, Dca32887,
Dca60320, Dca12271, Dca3539, Dca37485, Dca32299, Dca22898, Dca42266, Dca34239, Dca27821, Dca41110, Dca8384, Dca47962, Dca53378, Dca39052, Dca32098, Dca61417, Dca15893, Dca54556, Dca1863, Dca21953, Dca1091, Dca3059, Dca10372, Dca55747, Dca5830,
Dca5563, Dca13879, Dca61488, Dca46463, Dca22647, Dca58922, Dca10436, Dca57203, Dca41494, Dca17531, Dca19876, Dca49590, Dca59154, Dca24642, Dca19382, Dca3125, Dca48113, Dca54046, Dca15906, Dca7467, Dca16651, Dca16544, Dca15406, Dca55071, Dca16216,
Dca37141, Dca49916, Dca17593, Dca43742, Dca29758, Dca61483, Dca57581, Dca10865, Dca4988, Dca34983, Dca23388, Dca26205, Dca21920, Dca55774, Dca48133, Dca37513, Dca39764, Dca19682, Dca32263, Dca23349, Dca41808, Dca58022, Dca39885, Dca26, Dca15080,
Dca58862, Dca23368, Dca51435, Dca16713, Dca55776, Dca29708, Dca12548, Dca7980, Dca40773, Dca23627, Dca50060, Dca11707, Dca57145, Dca60925, Dca52047, Dca61535, Dca36102, Dca52795, Dca46703, Dca12035, Dca24591, Dca4691, Dca34351, Dca10542, Dca40005,
Dca42830, Dca36215, Dca51331, Dca62293, Dca5226, Dca30514, Dca27508, Dca38776, Dca35142, Dca52556, Dca53805, Dca23192, Dca9997, Dca31259, Dca31945, Dca49426, Dca55812, Dca47670, Dca26934, Dca48727, Dca5140, Dca53304, Dca4309, Dca49919, Dca31247,
Dca57261, Dca55561, Dca20325, Dca20803, Dca27621, Dca44645, Dca49836, Dca31164, Dca1518, Dca28445, Dca1546, Dca23646, Dca17875, Dca29664, Dca53123, Dca16408, Dca42088, Dca17044, Dca50923, Dca51432, Dca23931, Dca60788, Dca35081, Dca60028, Dca4520,
Dca51494, Dca53799, Dca1317, Dca3001, Dca17029, Dca38970, Dca42604, Dca33932, Dca42626, Dca56678, Dca40423, Dca29864, Dca58170, Dca2376, Dca7698, Dca40947, Dca45040, Dca4508, Dca62168, Dca27272, Dca25845, Dca34465, Dca39421, Dca16650, Dca43498,
Dca27617, Dca17277, Dca57812, Dca23785, Dca15282, Dca12810, Dca50293, Dca54539, Dca21483, Dca57876, Dca28085, Dca5924, Dca42718, Dca37105, Dca6412, Dca50652, Dca53808, Dca48671, Dca11766, Dca605, Dca52464, Dca8359, Dca50013, Dca45260, Dca3247,
Dca4744, Dca36349, Dca1307, Dca13572, Dca34692, Dca56879, Dca3979, Dca18391, Dca34585, Dca23815, Dca1602, Dca22450, Dca19135, Dca43257, Dca16859, Dca32662, Dca21816, Dca858, Dca61032, Dca31601, Dca16212, Dca44885, Dca38957, Dca1826, Dca4096,
Dca17069, Dca40587, Dca16824, Dca42030, Dca10628, Dca27678, Dca34166, Dca29754, Dca22242, Dca59197, Dca21131, Dca34043, Dca46868, Dca14850, Dca12822, Dca49088, Dca16300, Dca38960, Dca41372, Dca12701, Dca38726, Dca2482, Dca40223, Dca50931, Dca41872,
Dca7820, Dca33068, Dca10789, Dca47535, Dca41357, Dca40785, Dca60639, Dca11262, Dca35875, Dca59113, Dca13730, Dca49538, Dca1370, Dca39283, Dca30958, Dca9703, Dca48669, Dca39310, Dca21258, Dca2981, Dca53020, Dca37280, Dca48834, Dca9552, Dca39100,
Dca44112, Dca14161, Dca20247, Dca27692, Dca26496, Dca31604, Dca60670, Dca35833, Dca58420, Dca49501, Dca21993, Dca4919, Dca45674, Dca28045, Dca16508, Dca18375, Dca39272, Dca45697, Dca1078, Dca56235, Dca23504, Dca31330, Dca12417, Dca13453, Dca4180,
Dca33042, Dca14777, Dca50722, Dca1261, Dca20997, Dca44742, Dca30082, Dca38688, Dca230, Dca21606, Dca57304, Dca19271, Dca19603, Dca53031, Dca30246, Dca46460, Dca3999, Dca48867, Dca35548, Dca12578, Dca8634, Dca13074, Dca51904, Dca14179, Dca55235,
Dca7064, Dca58847, Dca7914, Dca42766, Dca47604, Dca34289, Dca61008, Dca15970, Dca58863, Dca36327, Dca28573, Dca35979, Dca42808, Dca52350, Dca13541, Dca55972, Dca17191, Dca28606, Dca39896, Dca51464, Dca58762, Dca58535, Dca57539, Dca2432, Dca31698,
Dca47471, Dca27957, Dca43163, Dca51807, Dca61610, Dca33293, Dca2033, Dca32280, Dca59093, Dca24066, Dca25503, Dca36696, Dca33712, Dca10430, Dca60729, Dca50089, Dca22562, Dca62469, Dca1961, Dca32385, Dca34055, Dca29410, Dca49320, Dca21354, Dca36586,
Dca25502, Dca18266, Dca50182, Dca50266, Dca29790, Dca7218, Dca28843, Dca47130, Dca13542, Dca39101, Dca37599, Dca2277, Dca34136, Dca40455, Dca21342, Dca29196, Dca48551, Dca1818, Dca53323, Dca31861, Dca40520, Dca20860, Dca7491, Dca45399, Dca25755,
Dca12231, Dca12715, Dca61766, Dca53480, Dca8199, Dca5863, Dca8221, Dca55885, Dca57326, Dca23036, Dca30121, Dca57301, Dca11445, Dca30794, Dca58524, Dca4947, Dca32563, Dca16656, Dca30364, Dca126, Dca29316, Dca13535, Dca30339, Dca32589, Dca34735,
Dca40662, Dca58438, Dca33876, Dca62555, Dca35249, Dca41643, Dca55853, Dca48505, Dca42031, Dca53917, Dca15240, Dca51262, Dca2974, Dca41140, Dca37426, Dca40491, Dca37601, Dca39717, Dca37477, Dca56900, Dca16828, Dca3811, Dca36438, Dca40906, Dca20499,
Dca7835, Dca34806, Dca44526, Dca19977, Dca34826, Dca7313, Dca47536, Dca10066, Dca29398, Dca21883, Dca53784, Dca19821, Dca26525, Dca6167, Dca10105, Dca3104, Dca24550, Dca25183, Dca14547, Dca27326, Dca30974, Dca1764, Dca9028, Dca43846, Dca47850,
Dca22162, Dca23632, Dca42727, Dca43386, Dca3600, Dca20630, Dca1760, Dca28497, Dca48100, Dca13796, Dca7055, Dca40718, Dca29537, Dca45289, Dca6152, Dca27868, Dca51214, Dca36897, Dca40511, Dca8417, Dca53579, Dca51577, Dca11064, Dca4657, Dca7331,
Dca28032, Dca30593, Dca29344, Dca30326, Dca30210, Dca27553, Dca54358, Dca1666, Dca16417, Dca20310, Dca31661, Dca38906, Dca29650, Dca6347, Dca26042, Dca48098, Dca32998, Dca59136, Dca34967, Dca56648, Dca52375, Dca3737, Dca53125, Dca41039, Dca41777,
Dca37131, Dca49052, Dca20781, Dca30765, Dca29083, Dca4141, Dca32886, Dca30207, Dca36978, Dca27478, Dca38372, Dca53893, Dca22007, Dca28953, Dca58902, Dca28973, Dca50096, Dca59355, Dca17282, Dca61447, Dca20953, Dca8763, Dca16284, Dca59255, Dca11442,
Dca38100, Dca50441, Dca16538, Dca59740, Dca10298, Dca22868, Dca10246, Dca10927, Dca44745, Dca33468, Dca28955, Dca48426, Dca61699, Dca8106, Dca44072, Dca37617, Dca34823, Dca60880, Dca14894, Dca40539, Dca24609, Dca36252, Dca39042, Dca6499, Dca11021,
Dca8227, Dca51728, Dca59317, Dca54401, Dca1557, Dca44715, Dca45742, Dca11145, Dca58247, Dca33632, Dca5962, Dca12255, Dca28619, Dca39420, Dca16293, Dca46920, Dca41382, Dca8378, Dca31244, Dca8906, Dca41679, Dca22502, Dca39505, Dca27108, Dca536,
Dca20960, Dca9941, Dca28936, Dca44073, Dca54935, Dca50495, Dca14039, Dca42899, Dca10349, Dca46462, Dca48672, Dca2796, Dca1395, Dca29091, Dca45349, Dca12210, Dca37290, Dca38040, Dca40934, Dca14158, Dca14297, Dca19252, Dca49290, Dca19159, Dca33548,
Dca36270, Dca50851, Dca18563, Dca41528, Dca17661, Dca10552, Dca59890, Dca51964, Dca46893, Dca58582, Dca37415, Dca58733, Dca52997, Dca3077, Dca24045, Dca24088, Dca14717, Dca39366, Dca18602, Dca36390, Dca42420, Dca54204, Dca3661, Dca10590, Dca8354,
Dca55126, Dca13656, Dca25750, Dca25304, Dca11883, Dca50925, Dca12318, Dca52334, Dca53993, Dca3798, Dca18717, Dca2084, Dca11974, Dca62526, Dca14657, Dca24213, Dca39364, Dca61726, Dca59183, Dca46250, Dca8308, Dca41149, Dca55206, Dca42455, Dca2064,
Dca29929, Dca23415, Dca30102, Dca30269, Dca39801, Dca20405, Dca5736, Dca43202, Dca51038, Dca47072, Dca10479, Dca1854, Dca37191, Dca13337, Dca7458, Dca27560, Dca53425, Dca34526, Dca4205, Dca50421, Dca3685, Dca61106, Dca7370, Dca41423, Dca7666,
Dca15308, Dca20926, Dca51436, Dca31159, Dca62276, Dca49268, Dca24737, Dca8728, Dca58887, Dca31850, Dca23731, Dca47377, Dca18394, Dca12709, Dca51082, Dca38983, Dca20597, Dca30868, Dca3266, Dca19441, Dca26305, Dca44379, Dca6621, Dca4649, Dca58379,
Dca59959, Dca27544, Dca33992, Dca34294, Dca33776, Dca62190, Dca21864, Dca22883, Dca7325, Dca47501, Dca14055, Dca9740, Dca43012, Dca53470, Dca38714, Dca17682, Dca60259, Dca51188, Dca13657, Dca35078, Dca5480, Dca55839, Dca58376, Dca14357, Dca50361,
Dca8707, Dca10826, Dca14281, Dca10200, Dca54899, Dca31863, Dca10773, Dca161, Dca36273, Dca62270, Dca2216, Dca6156, Dca24980, Dca33772, Dca8796, Dca37956, Dca41289, Dca39694, Dca32602, Dca27558, Dca976, Dca57791, Dca61025, Dca33526, Dca22089,
Dca43450, Dca40827, Dca60219, Dca206, Dca15863, Dca33558, Dca21701, Dca19318, Dca27549, Dca50695, Dca48354, Dca6381, Dca9185, Dca51622, Dca48305, Dca52618, Dca45998, Dca35011, Dca52860, Dca19493, Dca44476, Dca31474, Dca3387, Dca60115, Dca30203,
Dca17303, Dca44750, Dca48174, Dca14703, Dca15250, Dca12601, Dca13655, Dca12464, Dca60812, Dca21837, Dca45621, Dca6153, Dca26778, Dca11266, Dca9698, Dca5213, Dca10555, Dca59385, Dca29947, Dca51173, Dca46911, Dca50485, Dca5162, Dca46662, Dca30839,
Dca51192, Dca36662, Dca15599, Dca28838, Dca19317, Dca47714, Dca14820, Dca49095, Dca29109, Dca40893, Dca29092, Dca17762, Dca17002, Dca54813, Dca23059, Dca17688, Dca52140, Dca6956, Dca34052, Dca38589, Dca29039, Dca28044, Dca1627, Dca13000, Dca19688,
Dca6858, Dca20259, Dca43138, Dca19276, Dca61485, Dca18857, Dca34348, Dca22354, Dca54010, Dca56887, Dca49503, Dca26781, Dca33090, Dca30811, Dca40026, Dca23271, Dca43515, Dca31158, Dca35888, Dca13424, Dca3292, Dca21905, Dca61585, Dca23790, Dca30179,
Dca56006, Dca41446, Dca11308, Dca59246, Dca11957, Dca6271, Dca37483, Dca25295, Dca49628, Dca19423, Dca37887, Dca9728, Dca10649, Dca19563, Dca6666, Dca22100, Dca29696, Dca12234, Dca42749, Dca10074, Dca41801, Dca42178, Dca4567, Dca50737, Dca31275,
Dca48951, Dca7884, Dca42307, Dca19162, Dca18200, Dca43813, Dca57170, Dca44188, Dca50572, Dca1619, Dca55582, Dca1422, Dca428, Dca9116, Dca3388, Dca8006, Dca8685, Dca30126, Dca36856, Dca42195, Dca7813, Dca12366, Dca10111, Dca58396, Dca1851,
Dca30763, Dca25227, Dca29959, Dca61511, Dca38919, Dca13507, Dca3796, Dca15602, Dca8701, Dca25068, Dca39170, Dca8036, Dca58235, Dca35542, Dca216, Dca25395, Dca32991, Dca57754, Dca3935, Dca61262, Dca53630, Dca11632, Dca25340, Dca50442, Dca57944,
Dca59357, Dca16052, Dca48573, Dca10389, Dca26227, Dca34300, Dca57190, Dca19254, Dca61744, Dca42070, Dca17064, Dca665, Dca36684, Dca41148, Dca27483, Dca16530, Dca53741, Dca18063, Dca1324, Dca61863, Dca26489, Dca2812, Dca41476, Dca25071, Dca12020,
Dca8840, Dca30340, Dca16926, Dca19063, Dca52971, Dca27728, Dca54781, Dca38672, Dca31704, Dca44490, Dca16343, Dca73, Dca25680, Dca52974, Dca16450, Dca14237, Dca26995, Dca52842, Dca52048, Dca32232, Dca55506, Dca45439, Dca58209, Dca20038, Dca54420,
Dca30455, Dca21212, Dca31697, Dca49824, Dca48985, Dca31061, Dca21240, Dca118, Dca38977, Dca27937, Dca41290

Regulon: Dca47184 targets
